# Carbapenem biosynthesis - Stenotrophomonas lactitubi
KEGG pathway slab00332
Organism: Stenotrophomonas lactitubi (Prokaryotes > Bacteria > other Gammaproteobacteria > Stenotrophomonas)
Projected from a reference pathway through KEGG orthologs, so not all of it need apply to this organism.
Only part of this genome's gene assignments is listed here.
Class: Metabolism > Biosynthesis of other secondary metabolites

Carbapenems are broad-spectrum beta-lactam antibiotics, which are often considered as the antibiotics of last resort. A naturally occurring carbapenem, thienamycin, was first discovered in Streptomyces cattleya. This diagram shows how a simple carbapenem, carbapenem-3-carboxylate, is synthesized from malonyl-CoA and pyrroline-5-carboxylate. For structurally complex carbapenems, such as thienamycin, olivanic acid, epi-thienamycin and carbapenems of the OA-6129 group, uncertainty remains about the mechanism and timing for the inversion of the C-5 carbapenam bridgehead, the desaturation of the C-2/C-3 bond and the attachment of the C-2 and C-6 side chains.

## Reactions
- L-Glutamate => L-Glutamyl 5-phosphate. ATP + L-Glutamate <=> ADP + L-Glutamyl 5-phosphate (R00239, EC 2.7.2.11). Catalysed by glutamate 5-kinase: proB (AB9L18_06845).
